A KEGG organism pathway
Organism: Ostrinia nubilalis (European corn borer) (Eukaryotes > Animals > Insects > Lepidoptera)
Genes are placed on KEGG's reference pathway by orthology. The organism may not use every step.

Reaction sequence 1:
1. L-Ornithine <=> L-Glutamate 5-semialdehyde. L-Ornithine + 2-Oxoglutarate <=> L-Glutamate 5-semialdehyde + L-Glutamate (R00667, EC 2.6.1.13). Catalysed by ornithine--oxo-acid transaminase: Oat (135073811).
2. L-Glutamate 5-semialdehyde <=> (S)-1-Pyrroline-5-carboxylate. L-Glutamate 5-semialdehyde <=> (S)-1-Pyrroline-5-carboxylate + H2O (R03314). Non-enzymatic.
3. (S)-1-Pyrroline-5-carboxylate <=> L-Proline. L-Proline + NAD+ <=> (S)-1-Pyrroline-5-carboxylate + NADH + H+ (R01248, EC 1.5.1.2). Catalysed by pyrroline-5-carboxylate reductase: P5cr (135076521), 135084320. Alternatively: L-Proline + NADP+ <=> (S)-1-Pyrroline-5-carboxylate + NADPH + H+ (R01251, EC 1.5.1.2). Catalysed by pyrroline-5-carboxylate reductase: P5cr, 135084320.
4. L-Proline => (S)-1-Pyrroline-5-carboxylate. L-Proline + Quinone <=> (S)-1-Pyrroline-5-carboxylate + Hydroquinone (R01253, EC 1.5.5.2). Catalysed by proline dehydrogenase: slgA (135082527).

Reaction sequence 2:
1. L-Glutamate => L-Glutamyl 5-phosphate. ATP + L-Glutamate <=> ADP + L-Glutamyl 5-phosphate (R00239, EC 2.7.2.11). Catalysed by delta-1-pyrroline-5-carboxylate synthetase: P5CS (135076290).
2. L-Glutamyl 5-phosphate => L-Glutamate 5-semialdehyde. L-Glutamate 5-semialdehyde + Orthophosphate + NADP+ <=> L-Glutamyl 5-phosphate + NADPH + H+ (R03313, EC 1.2.1.41). Catalysed by delta-1-pyrroline-5-carboxylate synthetase: P5CS.
3. L-Glutamate 5-semialdehyde <=> (S)-1-Pyrroline-5-carboxylate. L-Glutamate 5-semialdehyde <=> (S)-1-Pyrroline-5-carboxylate + H2O (R03314). Non-enzymatic.
4. (S)-1-Pyrroline-5-carboxylate <=> L-Proline. Reaction R01251 (P5cr, 135084320), as in step 3 of reaction sequence 1.

Reaction sequence 3:
1. L-Arginine => L-Ornithine. L-Arginine + H2O <=> L-Ornithine + Urea (R00551, EC 3.5.3.1). Catalysed by arginase: arg (135081592).
2. L-Ornithine => Putrescine. L-Ornithine <=> Putrescine + CO2 (R00670, EC 4.1.1.17). Catalysed by ornithine decarboxylase: 135082785.

Reaction sequence 4 (genes listed for only part of it):
1. Putrescine => N-Acetylputrescine. Reaction R01156. No gene is listed for this step.
2. N-Acetylputrescine => N4-Acetylaminobutanal. N-Acetylputrescine + H2O + Oxygen <=> N4-Acetylaminobutanal + Ammonia + Hydrogen peroxide (R04025, EC 1.4.3.4). Catalysed by monoamine oxidase: shps (135074565).
3. N4-Acetylaminobutanal => 4-Acetamidobutanoate. N4-Acetylaminobutanal + NAD+ + H2O <=> 4-Acetamidobutanoate + NADH + H+ (R05050, EC 1.2.1.3). Catalysed by aldehyde dehydrogenase (NAD+): 135072649, 135072650, 135073814, 135073842, Aldh (135079265), Aldh-III (135080029); aldehyde dehydrogenase family 7 member A1: Aldh7A1 (135071980).
4. 4-Acetamidobutanoate => 4-Aminobutanoate. Reaction R01987. No gene is listed for this step.

Reaction sequence 5 (genes listed for only part of it):
1. L-Arginine => Agmatine. Reaction R00566. No gene is listed for this step.
2. Agmatine => Putrescine. Reaction R01157. No gene is listed for this step.
3. New starting compound: S-Adenosyl-L-methionine => S-Adenosylmethioninamine. S-Adenosyl-L-methionine + H+ <=> S-Adenosylmethioninamine + CO2 (R00178, EC 4.1.1.50). Catalysed by S-adenosylmethionine decarboxylase: SamDC (135078693).
4. S-Adenosylmethioninamine + Putrescine => Spermidine. S-Adenosylmethioninamine + Putrescine <=> 5'-Methylthioadenosine + Spermidine (R01920, EC 2.5.1.16). Catalysed by spermidine synthase: SpdS (135072384).

Further reactions:
  L-Glutamate 5-semialdehyde => L-Glutamate. L-Glutamate 5-semialdehyde + NADP+ + H2O <=> L-Glutamate + NADPH + H+ (R13148, EC 1.2.1.88). Catalysed by 1-pyrroline-5-carboxylate dehydrogenase: P5CDh1 (135079087).
  L-Arginine => L-Arginine phosphate. ATP + L-Arginine <=> ADP + L-Arginine phosphate (R00554, EC 2.7.3.3). Catalysed by arginine kinase: AK (135074222).
  L-Arginine => N(omega)-Hydroxyarginine. L-Arginine + Oxygen + NADPH + H+ <=> N(omega)-Hydroxyarginine + NADP+ + H2O (R00558, EC 1.14.13.39). Catalysed by nitric-oxide synthase, brain: Nos (135071698), NOS1 (135071700).
  N(omega)-Hydroxyarginine => Nitric oxide. NADPH + 2 N(omega)-Hydroxyarginine + 2 Oxygen + H+ <=> NADP+ + 2 Nitric oxide + 2 L-Citrulline + 2 H2O (R00111, EC 1.14.13.39). Catalysed by nitric-oxide synthase, brain: Nos, NOS1.
  4-Aminobutanoate => Homocarnosine. Homocarnosine + H2O <=> 4-Aminobutanoate + L-Histidine (R01992, EC 3.4.13.18). Catalysed by cytosolic nonspecific dipeptidase: Cndp2 (135082039).
  4-Aminobutyraldehyde => 4-Aminobutanoate. 4-Aminobutyraldehyde + NADP+ + H2O <=> 4-Aminobutanoate + NADPH + H+ (R01986, EC 1.2.1.3). Catalysed by aldehyde dehydrogenase (NAD+): 135072649, 135072650, 135073814, 135073842, Aldh, Aldh-III; aldehyde dehydrogenase family 7 member A1: Aldh7A1.
  4-Aminobutyraldehyde => 4-Aminobutanoate. 4-Aminobutyraldehyde + NAD+ + H2O <=> 4-Aminobutanoate + NADH + H+ (R02549, EC 1.2.1.3). Catalysed by aldehyde dehydrogenase (NAD+): 135072649, 135072650, 135073814, 135073842, Aldh, Aldh-III; aldehyde dehydrogenase family 7 member A1: Aldh7A1.
  Putrescine => N-Acetylputrescine. Acetyl-CoA + Putrescine <=> CoA + N-Acetylputrescine (R01154, EC 2.3.1.57). Catalysed by diamine N-acetyltransferase: 135085547.
  S-Adenosylmethioninamine + Spermidine => Spermine. S-Adenosylmethioninamine + Spermidine <=> 5'-Methylthioadenosine + Spermine (R02869, EC 2.5.1.22). Catalysed by spermine synthase: Sms (135071262).
  Spermine => Spermidine. Spermine + Oxygen + H2O <=> Spermidine + 3-Aminopropanal + Hydrogen peroxide (R09076, EC 1.5.3.16). Catalysed by spermine oxidase: 135076222, 135085485, 135085487.
  L-Glutamate 5-semialdehyde => L-Glutamate. L-Glutamate 5-semialdehyde + NAD+ + H2O <=> L-Glutamate + NADH + H+ (R00245, EC 1.2.1.88). Catalysed by 1-pyrroline-5-carboxylate dehydrogenase: P5CDh1.
  (S)-1-Pyrroline-5-carboxylate => L-Glutamate. (S)-1-Pyrroline-5-carboxylate + NAD+ + 2 H2O <=> L-Glutamate + NADH + H+ (R00707, EC 1.2.1.88). Catalysed by 1-pyrroline-5-carboxylate dehydrogenase: P5CDh1.
  L-Proline => Hydroxyproline. L-Proline + 2-Oxoglutarate + Oxygen <=> Hydroxyproline + Succinate + CO2 (R01252, EC 1.14.11.2). Catalysed by prolyl 4-hydroxylase: 135072606, 135072607, 135072608, 135072609.
  L-1-Pyrroline-3-hydroxy-5-carboxylate => Hydroxyproline. Hydroxyproline + NAD+ <=> L-1-Pyrroline-3-hydroxy-5-carboxylate + NADH + H+ (R03291, EC 1.5.1.2). Catalysed by pyrroline-5-carboxylate reductase: P5cr, 135084320.
  L-1-Pyrroline-3-hydroxy-5-carboxylate => Hydroxyproline. Hydroxyproline + NADP+ <=> L-1-Pyrroline-3-hydroxy-5-carboxylate + NADPH + H+ (R03293, EC 1.5.1.2). Catalysed by pyrroline-5-carboxylate reductase: P5cr, 135084320.
  L-4-Hydroxyglutamate semialdehyde => L-erythro-4-Hydroxyglutamate. L-erythro-4-Hydroxyglutamate + NADH + H+ <=> L-4-Hydroxyglutamate semialdehyde + NAD+ + H2O (R05051, EC 1.2.1.88). Catalysed by 1-pyrroline-5-carboxylate dehydrogenase: P5CDh1.
  L-erythro-4-Hydroxyglutamate => (4R)-4-Hydroxy-2-oxoglutarate. L-erythro-4-Hydroxyglutamate + 2-Oxoglutarate <=> (4R)-4-Hydroxy-2-oxoglutarate + L-Glutamate (R05052, EC 2.6.1.1). Catalysed by aspartate aminotransferase, cytoplasmic: Got1 (135084994); aspartate aminotransferase, mitochondrial: Got2 (135087640).
  L-1-Pyrroline-3-hydroxy-5-carboxylate => L-erythro-4-Hydroxyglutamate. L-1-Pyrroline-3-hydroxy-5-carboxylate + NAD+ + 2 H2O <=> L-erythro-4-Hydroxyglutamate + NADH + H+ (R04444, EC 1.2.1.88). Catalysed by 1-pyrroline-5-carboxylate dehydrogenase: P5CDh1.
  L-1-Pyrroline-3-hydroxy-5-carboxylate => L-erythro-4-Hydroxyglutamate. L-1-Pyrroline-3-hydroxy-5-carboxylate + NADP+ + 2 H2O <=> L-erythro-4-Hydroxyglutamate + NADPH + H+ (R04445, EC 1.2.1.88). Catalysed by 1-pyrroline-5-carboxylate dehydrogenase: P5CDh1.
  D-Proline => 1-Pyrroline-2-carboxylate. D-Proline + Oxygen <=> 1-Pyrroline-2-carboxylate + Hydrogen peroxide (R02894, EC 1.4.3.3). Catalysed by D-amino-acid oxidase: Daao2 (135079221).
  Peptide => L-Proline. Peptide + H2O <=> L-Proline + Peptide (R00135, EC 3.4.11.5). Catalysed by cytosol aminopeptidase: 135076002, S-Lap (135087105).

The pathway described above: Arginine and proline metabolism - Ostrinia nubilalis (European corn borer)
KEGG pathway onu00330
Class: Metabolism > Amino acid metabolism

Modules complete in this genome:
  Polyamine biosynthesis, arginine => ornithine => putrescine (M00134)
  GABA biosynthesis, eukaryotes, putrescine => GABA (M00135)
  Proline biosynthesis, glutamate => proline (M00015)
  Proline degradation, proline => glutamate (M00970)
  Proline metabolism (M00972)
